Siroheme biosynthesis in Flavisolibacter ginsenosidimutans

Class: Porphyrin-containing compound metabolism. Proteins placed by automatic annotation (unreviewed entries).

Sub-pathway: sirohydrochlorin from precorrin-2
Step 1 of 1: precorrin-2 dehydrogenase (EC 1.3.1.76). Genes: FSB75_08285 (A0A5B8UHJ6)
  precorrin-2 + NAD(+) = sirohydrochlorin + NADH + 2 H(+) [RHEA:15613]
